Organism: Salvia miltiorrhiza Bunge
Source: RedsageCyc enzyme list, placed on PMN pathways by enzyme name (computationally predicted pathway/genome database)

Reaction steps:
1. a (2R,3S,4S)-leucoanthocyanidin + 2-oxoglutarate + dioxygen => a (4S)- 2,3-dehydroflavan-3,4-diol + succinate + CO2 + H2O (EC 1.14.20.4)
   enzyme: anthocyanidin synthase, encoded by SMIL_00005833, SMIL_00022077, SMIL_00020342, SMIL_00013188, SMIL_00019233, SMIL_00029434
2. a (4S)- 2,3-dehydroflavan-3,4-diol + H+ => an anthocyanidin with a 3-hydroxy group + H2O (spontaneous)
3. UDP-α-D-glucose + an anthocyanidin with a 3-hydroxy group => an anthocyanidin-3-O-β-D-glucoside + UDP + H+ (EC 2.4.1.115)
   enzyme: anthocyanidin 3-O-glucosyltransferase, encoded by SMIL_00023068, SMIL_00001451, SMIL_00001452

Genes (9): SMIL_00005833, SMIL_00022077, SMIL_00020342, SMIL_00013188, SMIL_00019233, SMIL_00029434, SMIL_00023068, SMIL_00001451, SMIL_00001452

Pathway name: anthocyanin biosynthesis

Identifier: PWY-5125
Synonyms: cyanidin 3-O-glucoside biosynthesis
Pathway class: Anthocyanin Biosynthesis
Linked pathways: leucopelargonidin and leucocyanidin biosynthesis; (2R,3S,4S)-leucopelargonidin -> leucopelargonidin and leucocyanidin biosynthesis; (2R,3S,4S)-leucocyanidin -> leucopelargonidin and leucocyanidin biosynthesis
Evidence in the reference record: experimental
References: PMID 11130659, 14561507, 16084717, 15282635, 12828368, 11960739, 11820759, 14552794, 16106293, 11796114, 16494872, 10074715, 11316805, 12240335, 15647808, 15807784, 8819318, 11743081, 3970546, 16464150, 15882656, 12586894, 10938372, 14675436, 11117881, 12789508, 15860424

Summary (from the reference record of this pathway):
General background: Anthocyanins are water-soluble, secondary plant products that constitute a major subgroup (about 15 to 20%) of flavonoids. Almost all vascular plants possess basic anthocyanins such as pelargonidin-3-O-glucoside and cyaniding-3-O-glucoside (this pathway) responsible for the red to magenta coloration of flowers and fruits and delphinidin-3-O-glucoside (anthocyanin biosynthesis (delphinidin 3-O-glucoside)) introducing blue tones to the floral organs of plants [PMID 11130659]. Anthocyanins play important roles as pigments of flowers and fruits in numerous plants across the plant kingdom to attract insects for pollination and act as protectants against UV-B irradiation [PMID 14561507]. They also exhibit anti-oxidant activities and therefore may serve as potential anticancer [PMID 16084717] and anti-arteriosclerosis compounds in human health [PMID 15282635] [PMID 12828368] [PMID 11960739]. Anthocyanines constitute biological active metabolites that also modulate inter-species relationships being intimately connected with the co-existence of plants with, e.g. insects, mammals, and birds [PMID 11820759]. About the pathway: Enzymes: The crucial step in this pathway is the oxidation of leucoanthocyanidins to generate respective cyanidins. Despite of intensive research over the last years (e.g. [PMID 14552794] [PMID 16106293]) this enzymatic step is still not completely understood and requires further study. Anthocyanidin synthase (ANS), a 2-oxoglutarate iron-dependent oxygenase, catalyzes the penultimate step in the biosynthesis of the anthocyanin class of flavonoids [PMID 11796114]. Anthocyanidin synthase catalyzes the in vitro conversion of leucoanthocyanidins to dihydroflavonol and flavonol intermediates (cis- and trans-isoforms) and to a minor degree anthocyanidins. In addition, (+)-catechin was found to be accepted by the ANS forming a 4,4-dimer of the oxidized (+)-catechin [PMID 16494872]. The formation of colored anthocyanidins such as pelargonidin and cyanidin from colorless leucoanthocyanidins (leucopelargonidin, leucocyanidin) was detected by the ANS-catalyzed reaction in the presence of ferrous ion, 2-oxoglutarate and ascorbate, being followed by acidification with HCI [PMID 10074715]. It has been shown that recombinant ANSs from several model plant species, snapdragon, petunia, torenia, and maize, catalyze the formation of anthocyanidins in vitro through a 2-oxoglutarate-dependent oxidation of corresponding leucoanthocyanidins [PMID 11316805]. Assuming that the site of initial oxidation is the same for anthocyanidin and dihydroflavonol formation, evidence is presented for initial oxidation at the C-3 position of the flavonoid C-ring and for two bifurcating steps during catalysis by anthocyanidin synthase [PMID 12240335]. It is assumed that the anthocyanidin synthase proceeds via stereospecific hydroxylation at the C-3 atom of the leucocyanidins which furthermore spontaneously dehydrate and finally form stable isomers, i.e. anthocyanidin pseudobase (3-flaven-2,3-diol). The other enzyme of the pathway, UDPG: flavonoid 3-O-glucosyltransferase (3-UGT) is considered as a final enzyme necessary for producing the earliest stable anthocyanin molecules in plant cells. Glucosylation is one of the most prominent modifications of compounds involved in plant secondary metabolism and often represents final steps within a pathway [PMID 15647808]. Flavonoid 3-O-glucosyltransferases catalyzing red to magenta colored anthocyanins have been identified in many plant genera such as Arabidopsis [PMID 15807784] and Gentiana [PMID 8819318]. Regulation: The flavonoid biosynthetic pathway belongs to one of the most intensely studied areas of plant secondary metabolism [PMID 11743081] and provides probably the best-investigated regulatory system in plants [PMID 15860424]. It has long been suggested that enzymes involved in the phenylpropanoid and flavonoid pathweay form multienzyme complexes that channel substrates towards required metabolic routes and entail a complex regulation [PMID 3970546]. Anthocyanin and proanthocyanin biosynthesis is basically regulated by transcription factors with MYB or helix-loop-helix (HLH) domains and a WD40 protein. Those proteins are able to mutually interact in response to the demand of the plant resulting in the activation of corresponding structural pigmentation genes [PMID 16464150] [PMID 15882656] [PMID 12586894]. Little is known so far what regulates the regulators, but light and plant hormones have been established to be central to the expression of anthocyanin biosynthetic genes [PMID 16464150]. Transport: Anthocyanins are known to be accumulated in vacuoles where the acidic environment finally causes the alteration from colorless to colored pigments. A growing body of evidence specifies that flavonoid synthesis takes place in the cytoplasm indicating that a transport step is involved in the overall biosynthesis scheme [PMID 16464150]. Genes encoding glutathione S-transferases (GST's) linked to the sequestration of anthocyanins into the tonoplast have been found in Petunia (AN9) [PMID 10938372], carnation [PMID 12789508] and Arabidopsis (TT19) [PMID 14675436]. Besides transporters that bind to certain anthocyanins and carry them to the vacuole special intravacuolar bodies, i.e. anthocyanic vacuolar inclusions (AVIs) have been found to be involved in the transport and/or accumulation of anthocyanins. They appear to serve as anthocyanin traps concentrating the pigments (preferentially anthocyanidin 3,5-diglycosides) to a proteinaceous matrix [PMID 11117881].
